Cell Envelope Biosynthesis in Gilliamella apicola wkB1
Subsystem of EMBL GEMs Gilliamella apicola wkB1, a genome-scale metabolic model of Gilliamella apicola wkB1. It holds 102 reactions and 31 genes.
The model file names no subsystems; reactions are grouped by the subsystem or pathway that their identifiers have in BiGG, VMH, KEGG or MetaCyc, so a group may be only a fragment of its pathway.

reaction | equation | compartment | EC | gene rule | PMID
3OAR40: 3-oxoacyl-[acyl-carrier-protein] reductase (n-C4:0) | Acetoacetyl-ACP + H+ + NADPH <-> (3R)-3-Hydroxyacyl-[acyl-carrier protein] + NADP+ | cytosol | 1.1.1.100 | GAPWK_RS06240 [WP_025315399_1] or GAPWK_RS11185 [WP_025316315_1] or fabG [WP_025316504_1] | -
3HAD40: 3-hydroxyacyl-[acyl-carrier-protein] dehydratase (n-C4:0) | (3R)-3-Hydroxyacyl-[acyl-carrier protein] -> But-2-enoyl-[acyl-carrier protein] + H2O | cytosol | 4.2.1.58 | fabA [WP_025315129_1] or fabZ [WP_025316798_1] | -
EAR40x: Enoyl-[acyl-carrier-protein] reductase (NADH) (n-C4:0) | But-2-enoyl-[acyl-carrier protein] + H+ + NADH -> Butyryl-ACP (n-C4:0ACP) + NAD+ | cytosol | 2.3.1.- | fabI [WP_025314413_1] | -
3OAS60: 3-oxoacyl-[acyl-carrier-protein] synthase (n-C6:0) | Butyryl-ACP (n-C4:0ACP) + H+ + Malonyl-[acyl-carrier protein] -> 3-Oxohexanoyl-[acyl-carrier protein] + Acyl carrier protein + CO2 | cytosol | 2.3.1.86 | fabB [WP_025315848_1] or fabF [WP_025316502_1] | -
3OAR60: 3-oxoacyl-[acyl-carrier-protein] reductase (n-C6:0) | 3-Oxohexanoyl-[acyl-carrier protein] + H+ + NADPH <-> (R)-3-Hydroxyhexanoyl-[acyl-carrier protein] + NADP+ | cytosol | 2.3.1.86 | GAPWK_RS06240 [WP_025315399_1] or GAPWK_RS11185 [WP_025316315_1] or fabG [WP_025316504_1] | -
3HAD60: 3-hydroxyacyl-[acyl-carrier-protein] dehydratase (n-C6:0) | (R)-3-Hydroxyhexanoyl-[acyl-carrier protein] -> H2O + Trans-Hex-2-enoyl-[acyl-carrier protein] | cytosol | 4.2.1.59 | fabA [WP_025315129_1] or fabZ [WP_025316798_1] | -
EAR60x: Enoyl-[acyl-carrier-protein] reductase (NADH) (n-C6:0) | H+ + NADH + Trans-Hex-2-enoyl-[acyl-carrier protein] -> Hexanoyl-ACP (n-C6:0ACP) + NAD+ | cytosol | 2.3.1.- | fabI [WP_025314413_1] | -
3OAS80: 3-oxoacyl-[acyl-carrier-protein] synthase (n-C8:0) | H+ + Hexanoyl-ACP (n-C6:0ACP) + Malonyl-[acyl-carrier protein] -> 3-Oxooctanoyl-[acyl-carrier protein] + Acyl carrier protein + CO2 | cytosol | 2.3.1.86 | fabB [WP_025315848_1] or fabF [WP_025316502_1] | -
3OAR80: 3-oxoacyl-[acyl-carrier-protein] reductase (n-C8:0) | 3-Oxooctanoyl-[acyl-carrier protein] + H+ + NADPH <-> (R)-3-Hydroxyoctanoyl-[acyl-carrier protein] + NADP+ | cytosol | 2.3.1.86 | GAPWK_RS06240 [WP_025315399_1] or GAPWK_RS11185 [WP_025316315_1] or fabG [WP_025316504_1] | -
3HAD80: 3-hydroxyacyl-[acyl-carrier-protein] dehydratase (n-C8:0) | (R)-3-Hydroxyoctanoyl-[acyl-carrier protein] -> H2O + Trans-Oct-2-enoyl-[acyl-carrier protein] | cytosol | 4.2.1.59 | fabA [WP_025315129_1] or fabZ [WP_025316798_1] | -
EAR80x: Enoyl-[acyl-carrier-protein] reductase (NADH) (n-C8:0) | H+ + NADH + Trans-Oct-2-enoyl-[acyl-carrier protein] -> NAD+ + Octanoyl-ACP (n-C8:0ACP) | cytosol | 2.3.1.- | fabI [WP_025314413_1] | -
3OAS100: 3-oxoacyl-[acyl-carrier-protein] synthase (n-C10:0) | H+ + Malonyl-[acyl-carrier protein] + Octanoyl-ACP (n-C8:0ACP) -> 3-Oxodecanoyl-[acyl-carrier protein] + Acyl carrier protein + CO2 | cytosol | 2.3.1.86 | fabB [WP_025315848_1] or fabF [WP_025316502_1] | -
3OAR100: 3-oxoacyl-[acyl-carrier-protein] reductase (n-C10:0) | 3-Oxodecanoyl-[acyl-carrier protein] + H+ + NADPH <-> (R)-3-Hydroxydecanoyl-[acyl-carrier protein] + NADP+ | cytosol | 2.3.1.86 | GAPWK_RS06240 [WP_025315399_1] or GAPWK_RS11185 [WP_025316315_1] or fabG [WP_025316504_1] | -
3HAD100: 3-hydroxyacyl-[acyl-carrier-protein] dehydratase (n-C10:0) | (R)-3-Hydroxydecanoyl-[acyl-carrier protein] -> H2O + Trans-Dec-2-enoyl-[acyl-carrier protein] | cytosol | 4.2.1.59 | fabA [WP_025315129_1] or fabZ [WP_025316798_1] | -
EAR100x: Enoyl-[acyl-carrier-protein] reductase (NADH) (n-C10:0) | H+ + NADH + Trans-Dec-2-enoyl-[acyl-carrier protein] -> Decanoyl-ACP (n-C10:0ACP) + NAD+ | cytosol | 2.3.1.- | fabI [WP_025314413_1] | -
3OAS120: 3-oxoacyl-[acyl-carrier-protein] synthase (n-C12:0) | Decanoyl-ACP (n-C10:0ACP) + H+ + Malonyl-[acyl-carrier protein] -> 3-Oxododecanoyl-[acyl-carrier protein] + Acyl carrier protein + CO2 | cytosol | 2.3.1.86 | fabB [WP_025315848_1] or fabF [WP_025316502_1] | -
3OAR120: 3-oxoacyl-[acyl-carrier-protein] reductase (n-C12:0) | 3-Oxododecanoyl-[acyl-carrier protein] + H+ + NADPH <-> (R)-3-Hydroxydodecanoyl-[acyl-carrier protein] + NADP+ | cytosol | 2.3.1.86 | GAPWK_RS06240 [WP_025315399_1] or GAPWK_RS11185 [WP_025316315_1] or fabG [WP_025316504_1] | -
3HAD120: 3-hydroxyacyl-[acyl-carrier-protein] dehydratase (n-C12:0) | (R)-3-Hydroxydodecanoyl-[acyl-carrier protein] -> H2O + Trans-Dodec-2-enoyl-[acyl-carrier protein] | cytosol | 4.2.1.59 | fabA [WP_025315129_1] or fabZ [WP_025316798_1] | -
EAR120x: Enoyl-[acyl-carrier-protein] reductase (NADH) (n-C12:0) | H+ + NADH + Trans-Dodec-2-enoyl-[acyl-carrier protein] -> Dodecanoyl-ACP (n-C12:0ACP) + NAD+ | cytosol | 2.3.1.- | fabI [WP_025314413_1] | -
3OAS140: 3-oxoacyl-[acyl-carrier-protein] synthase (n-C14:0) | Dodecanoyl-ACP (n-C12:0ACP) + H+ + Malonyl-[acyl-carrier protein] -> 3-Oxotetradecanoyl-[acyl-carrier protein] + Acyl carrier protein + CO2 | cytosol | 2.3.1.86 | fabB [WP_025315848_1] or fabF [WP_025316502_1] | -
3OAR140: 3-oxoacyl-[acyl-carrier-protein] reductase (n-C14:0) | 3-Oxotetradecanoyl-[acyl-carrier protein] + H+ + NADPH <-> (R)-3-Hydroxytetradecanoyl-[acyl-carrier protein] + NADP+ | cytosol | 2.3.1.86 | GAPWK_RS06240 [WP_025315399_1] or GAPWK_RS11185 [WP_025316315_1] or fabG [WP_025316504_1] | -
3HAD140: 3-hydroxyacyl-[acyl-carrier-protein] dehydratase (n-C14:0) | (R)-3-Hydroxytetradecanoyl-[acyl-carrier protein] -> H2O + Trans-Tetradec-2-enoyl-[acyl-carrier protein] | cytosol | 4.2.1.59 | fabA [WP_025315129_1] or fabZ [WP_025316798_1] | -
EAR140x: Enoyl-[acyl-carrier-protein] reductase (NADH) (n-C14:0) | H+ + NADH + Trans-Tetradec-2-enoyl-[acyl-carrier protein] -> Myristoyl-ACP (n-C14:0ACP) + NAD+ | cytosol | 2.3.1.- | fabI [WP_025314413_1] | -
3OAS160: 3-oxoacyl-[acyl-carrier-protein] synthase (n-C16:0) | H+ + Malonyl-[acyl-carrier protein] + Myristoyl-ACP (n-C14:0ACP) -> 3-Oxohexadecanoyl-[acyl-carrier protein] + Acyl carrier protein + CO2 | cytosol | 2.3.1.86 | fabB [WP_025315848_1] or fabF [WP_025316502_1] | -
3OAR160: 3-oxoacyl-[acyl-carrier-protein] reductase (n-C16:0) | 3-Oxohexadecanoyl-[acyl-carrier protein] + H+ + NADPH <-> R-3-hydroxypalmitoyl-[acyl-carrier protein] + NADP+ | cytosol | 2.3.1.86 | GAPWK_RS06240 [WP_025315399_1] or GAPWK_RS11185 [WP_025316315_1] or fabG [WP_025316504_1] | -
3HAD160: 3-hydroxyacyl-[acyl-carrier-protein] dehydratase (n-C16:0) | R-3-hydroxypalmitoyl-[acyl-carrier protein] -> H2O + Trans-Hexadec-2-enoyl-[acyl-carrier protein] | cytosol | 4.2.1.59 | fabA [WP_025315129_1] or fabZ [WP_025316798_1] | -
EAR160x: Enoyl-[acyl-carrier-protein] reductase (NADH) (n-C16:0) | H+ + NADH + Trans-Hexadec-2-enoyl-[acyl-carrier protein] -> NAD+ + Palmitoyl-ACP (n-C16:0ACP) | cytosol | 1.3.1.9 | fabI [WP_025314413_1] | -
3OAS180: 3-oxoacyl-[acyl-carrier-protein] synthase (n-C18:0) | H+ + Malonyl-[acyl-carrier protein] + Palmitoyl-ACP (n-C16:0ACP) -> 3-Oxooctadecanoyl-[acyl-carrier protein] + Acyl carrier protein + CO2 | cytosol | 2.3.1.41 | fabB [WP_025315848_1] or fabF [WP_025316502_1] | -
3OAR180: 3-oxoacyl-[acyl-carrier-protein] reductase (n-C18:0) | 3-Oxooctadecanoyl-[acyl-carrier protein] + H+ + NADPH <-> (R)-3-Hydroxyoctadecanoyl-[acyl-carrier protein] + NADP+ | cytosol | 1.1.1.100 | GAPWK_RS06240 [WP_025315399_1] or GAPWK_RS11185 [WP_025316315_1] or fabG [WP_025316504_1] | -
3HAD180: 3-hydroxyacyl-[acyl-carrier-protein] dehydratase (n-C18:0) | (R)-3-Hydroxyoctadecanoyl-[acyl-carrier protein] -> H2O + Trans-octadec-2-enoyl-[acyl-carrier protein] | cytosol | 4.2.1.61 | fabA [WP_025315129_1] or fabZ [WP_025316798_1] | -
EAR180x: Enoyl-[acyl-carrier-protein] reductase (NADH) (n-C18:0) | H+ + NADH + Trans-octadec-2-enoyl-[acyl-carrier protein] -> NAD+ + Octadecanoyl-ACP (n-C18:0ACP) | cytosol | 1.3.1.9 | fabI [WP_025314413_1] | -
EAR180y: Enoyl-[acyl-carrier-protein] reductase (NADPH) (n-C18:0) | H+ + NADPH + Trans-octadec-2-enoyl-[acyl-carrier protein] -> NADP+ + Octadecanoyl-ACP (n-C18:0ACP) | cytosol | 1.3.1.10 | fabI [WP_025314413_1] | -
AACPS1: Acyl-[acyl-carrier-protein] synthetase (n-C14:0) | Acyl carrier protein + ATP + Tetradecanoate (n-C14:0) -> AMP + Myristoyl-ACP (n-C14:0ACP) + Diphosphate | cytosol | 6.2.1.20 | aas [WP_038517048_1] or (acpP [WP_025316503_1] and aas [WP_038517048_1]) | -
FA140ACPHi: Fatty-acyl-ACP hydrolase | H2O + Myristoyl-ACP (n-C14:0ACP) -> Acyl carrier protein + H+ + Tetradecanoate (n-C14:0) | cytosol | 3.1.2.14 | GAPWK_RS04605 [WP_025315100_1] | -
AACPS2: Acyl-[acyl-carrier-protein] synthetase  (n-C14:1) | Acyl carrier protein + ATP + Tetradecenoate (n-C14:1) -> AMP + Diphosphate + Cis-tetradec-7-enoyl-[acyl-carrier protein] (n-C14:1) | cytosol | 6.2.1.20 | aas [WP_038517048_1] or (acpP [WP_025316503_1] and aas [WP_038517048_1]) | -
3OAS161: 3-oxoacyl-[acyl-carrier-protein] synthase (n-C16:1) | H+ + Malonyl-[acyl-carrier protein] + Cis-tetradec-7-enoyl-[acyl-carrier protein] (n-C14:1) -> 3-oxo-cis-palm-9-eoyl-[acyl-carrier protein] + Acyl carrier protein + CO2 | cytosol | 2.3.1.41 | fabB [WP_025315848_1] | -
3OAR161: 3-oxoacyl-[acyl-carrier-protein] reductase (n-C16:1) | 3-oxo-cis-palm-9-eoyl-[acyl-carrier protein] + H+ + NADPH -> (R)-3-hydroxy-cis-palm-9-eoyl-[acyl-carrier protein] + NADP+ | cytosol | 1.1.1.100 | GAPWK_RS06240 [WP_025315399_1] or GAPWK_RS11185 [WP_025316315_1] or fabG [WP_025316504_1] | -
3HAD161: 3-hydroxyacyl-[acyl-carrier-protein] dehydratase (n-C16:1) | (R)-3-hydroxy-cis-palm-9-eoyl-[acyl-carrier protein] -> H2O + Trans-3-cis-9-palmitoleoyl-[acyl-carrier protein] | cytosol | 4.2.1.61 | fabA [WP_025315129_1] or fabZ [WP_025316798_1] | -
EAR161x: Enoyl-[acyl-carrier-protein] reductase (NADH) (n-C16:1) | H+ + NADH + Trans-3-cis-9-palmitoleoyl-[acyl-carrier protein] -> Cis-hexadec-9-enoyl-[acyl-carrier protein] (n-C16:1) + NAD+ | cytosol | 1.3.1.9 | fabI [WP_025314413_1] | -
3OAS181: 3-oxoacyl-[acyl-carrier-protein] synthase (n-C18:1) | H+ + Cis-hexadec-9-enoyl-[acyl-carrier protein] (n-C16:1) + Malonyl-[acyl-carrier protein] -> 3-oxo-cis-vacc-11-enoyl-[acyl-carrier protein] + Acyl carrier protein + CO2 | cytosol | 2.3.1.179 | fabF [WP_025316502_1] | -
3OAR181: 3-oxoacyl-[acyl-carrier-protein] reductase (n-C18:1) | 3-oxo-cis-vacc-11-enoyl-[acyl-carrier protein] + H+ + NADPH -> (R)-3-hydroxy-cis-vacc-11-enoyl-[acyl-carrier protein] + NADP+ | cytosol | 1.1.1.100 | GAPWK_RS06240 [WP_025315399_1] or GAPWK_RS11185 [WP_025316315_1] or fabG [WP_025316504_1] | -
3HAD181: 3-hydroxyacyl-[acyl-carrier-protein] dehydratase (n-C18:1) | (R)-3-hydroxy-cis-vacc-11-enoyl-[acyl-carrier protein] -> H2O + Trans-3-cis-11-vacceoyl-[acyl-carrier protein] | cytosol | 4.2.1.61 | fabA [WP_025315129_1] or fabZ [WP_025316798_1] | -
EAR181x: Enoyl-[acyl-carrier-protein] reductase (NADH) (n-C18:1) | H+ + NADH + Trans-3-cis-11-vacceoyl-[acyl-carrier protein] -> NAD+ + Cis-octadec-11-enoyl-[acyl-carrier protein] (n-C18:1) | cytosol | 1.3.1.9 | fabI [WP_025314413_1] | -
EAR181y: Enoyl-[acyl-carrier-protein] reductase (NADPH) (n-C18:1) | H+ + NADPH + Trans-3-cis-11-vacceoyl-[acyl-carrier protein] -> NADP+ + Cis-octadec-11-enoyl-[acyl-carrier protein] (n-C18:1) | cytosol | 1.3.1.10 | fabI [WP_025314413_1] | -
AACPS3: Acyl-[acyl-carrier-protein] synthetase  (n-C16:0) | Acyl carrier protein + ATP + Hexadecanoate (n-C16:0) -> AMP + Palmitoyl-ACP (n-C16:0ACP) + Diphosphate | cytosol | 6.2.1.20 | aas [WP_038517048_1] or (acpP [WP_025316503_1] and aas [WP_038517048_1]) | -
FA160ACPHi: Fatty-acyl-ACP hydrolase | H2O + Palmitoyl-ACP (n-C16:0ACP) -> Acyl carrier protein + H+ + Hexadecanoate (n-C16:0) | cytosol | 3.1.2.14 | GAPWK_RS04605 [WP_025315100_1] | -
AACPS4: Acyl-[acyl-carrier-protein] synthetase  (n-C16:1) | Acyl carrier protein + ATP + Hexadecenoate (n-C16:1) -> AMP + Cis-hexadec-9-enoyl-[acyl-carrier protein] (n-C16:1) + Diphosphate | cytosol | - | aas [WP_038517048_1] or (acpP [WP_025316503_1] and aas [WP_038517048_1]) | -
FA161ACPHi: Fatty-acyl-ACP hydrolase | H2O + Cis-hexadec-9-enoyl-[acyl-carrier protein] (n-C16:1) -> Acyl carrier protein + H+ + Hexadecenoate (n-C16:1) | cytosol | 3.1.2.14 | GAPWK_RS04605 [WP_025315100_1] | -
AACPS5: Acyl-[acyl-carrier-protein] synthetase  (n-C18:1) | Acyl carrier protein + ATP + Octadecenoate (n-C18:1) -> AMP + Cis-octadec-11-enoyl-[acyl-carrier protein] (n-C18:1) + Diphosphate | cytosol | - | aas [WP_038517048_1] or (acpP [WP_025316503_1] and aas [WP_038517048_1]) | -
AACPS6: Acyl-[acyl-carrier-protein] synthetase  (n-C18:0) | Acyl carrier protein + ATP + Octadecanoate (n-C18:0) -> AMP + Octadecanoyl-ACP (n-C18:0ACP) + Diphosphate | cytosol | 6.2.1.20 | acpP [WP_025316503_1] and aas [WP_038517048_1] | -
AACPS7: Acyl-[acyl-carrier-protein] synthetase  (n-C12:0) | Acyl carrier protein + ATP + Dodecanoate (n-C12:0) -> AMP + Dodecanoyl-ACP (n-C12:0ACP) + Diphosphate | cytosol | 6.2.1. | acpP [WP_025316503_1] and aas [WP_038517048_1] | -
FA120ACPHi: Fatty-acyl-ACP hydrolase | Dodecanoyl-ACP (n-C12:0ACP) + H2O -> Acyl carrier protein + Dodecanoate (n-C12:0) + H+ | cytosol | 3.1.2.21 | GAPWK_RS04605 [WP_025315100_1] | -
AACPS8: Acyl-[acyl-carrier-protein] synthetase  (n-C10:0) | Acyl carrier protein + ATP + Decanoate (n-C10:0) -> AMP + Decanoyl-ACP (n-C10:0ACP) + Diphosphate | cytosol | 6.2.1.20 | acpP [WP_025316503_1] and aas [WP_038517048_1] | -
FA100ACPHi: Fatty-acyl-ACP hydrolase | Decanoyl-ACP (n-C10:0ACP) + H2O -> Acyl carrier protein + Decanoate (n-C10:0) + H+ | cytosol | 3.1.2.21 | GAPWK_RS04605 [WP_025315100_1] | -
AACPS9: Acyl-[acyl-carrier-protein] synthetase  (n-C8:0) | Acyl carrier protein + ATP + Octanoate (n-C8:0) -> AMP + Octanoyl-ACP (n-C8:0ACP) + Diphosphate | cytosol | 6.2.1. | acpP [WP_025316503_1] and aas [WP_038517048_1] | -
FA80ACPHi: Fatty-acyl-ACP hydrolase | H2O + Octanoyl-ACP (n-C8:0ACP) -> Acyl carrier protein + H+ + Octanoate (n-C8:0) | cytosol | 3.1.2.21 | GAPWK_RS04605 [WP_025315100_1] | -
EAR161y: Enoyl-[acyl-carrier-protein] reductase (NADPH) (n-C16:1) | H+ + NADPH + Trans-3-cis-9-palmitoleoyl-[acyl-carrier protein] -> Cis-hexadec-9-enoyl-[acyl-carrier protein] (n-C16:1) + NADP+ | cytosol | 1.3.1.10 | fabI [WP_025314413_1] | -
FA141ACPHi: Fatty-acyl-ACP hydrolase | H2O + Cis-tetradec-7-enoyl-[acyl-carrier protein] (n-C14:1) -> Acyl carrier protein + H+ + Tetradecenoate (n-C14:1) | cytosol | 3.1.2.14 | GAPWK_RS04605 [WP_025315100_1] | -
EAR160y: Enoyl-[acyl-carrier-protein] reductase (NADPH) (n-C16:0) | H+ + NADPH + Trans-Hexadec-2-enoyl-[acyl-carrier protein] -> NADP+ + Palmitoyl-ACP (n-C16:0ACP) | cytosol | 1.3.1.10 | fabI [WP_025314413_1] | -
EAR140y: Enoyl-[acyl-carrier-protein] reductase (NADPH) (n-C14:0) | H+ + NADPH + Trans-Tetradec-2-enoyl-[acyl-carrier protein] -> Myristoyl-ACP (n-C14:0ACP) + NADP+ | cytosol | 2.3.1.86 | fabI [WP_025314413_1] | -
EAR120y: Enoyl-[acyl-carrier-protein] reductase (NADPH) (n-C12:0) | H+ + NADPH + Trans-Dodec-2-enoyl-[acyl-carrier protein] -> Dodecanoyl-ACP (n-C12:0ACP) + NADP+ | cytosol | 2.3.1.86 | fabI [WP_025314413_1] | -
EAR100y: Enoyl-[acyl-carrier-protein] reductase (NADPH) (n-C10:0) | H+ + NADPH + Trans-Dec-2-enoyl-[acyl-carrier protein] -> Decanoyl-ACP (n-C10:0ACP) + NADP+ | cytosol | 2.3.1.86 | fabI [WP_025314413_1] | -
T2DECAI: Trans-2-decenoyl-ACP isomerase | Trans-Dec-2-enoyl-[acyl-carrier protein] <-> Cis-dec-3-enoyl-[acyl-carrier protein] (n-C10:1) | cytosol | - | fabA [WP_025315129_1] | -
3OAS121: 3-oxoacyl-[acyl-carrier-protein] synthase (n-C12:1) | Cis-dec-3-enoyl-[acyl-carrier protein] (n-C10:1) + H+ + Malonyl-[acyl-carrier protein] -> 3-oxo-cis-dodec-5-enoyl-[acyl-carrier protein] + Acyl carrier protein + CO2 | cytosol | 2.3.1.41 | fabB [WP_025315848_1] | -
3OAR121: 3-oxoacyl-[acyl-carrier-protein] reductase (n-C12:1) | 3-oxo-cis-dodec-5-enoyl-[acyl-carrier protein] + H+ + NADPH -> (R)-3-hydroxy-cis-dodec-5-enoyl-[acyl-carrier protein] + NADP+ | cytosol | 1.1.1.100 | GAPWK_RS06240 [WP_025315399_1] or GAPWK_RS11185 [WP_025316315_1] or fabG [WP_025316504_1] | -
3HAD121: 3-hydroxyacyl-[acyl-carrier-protein] dehydratase (n-C12:1) | (R)-3-hydroxy-cis-dodec-5-enoyl-[acyl-carrier protein] -> H2O + Trans-3-cis-5-dodecenoyl-[acyl-carrier protein] | cytosol | 4.2.1.61 | fabA [WP_025315129_1] or fabZ [WP_025316798_1] | -
EAR121x: Enoyl-[acyl-carrier-protein] reductase (NADH) (n-C12:1) | H+ + NADH + Trans-3-cis-5-dodecenoyl-[acyl-carrier protein] -> Cis-dodec-5-enoyl-[acyl-carrier protein] (n-C12:1) + NAD+ | cytosol | 1.3.1.9 | fabI [WP_025314413_1] | -
3OAS141: 3-oxoacyl-[acyl-carrier-protein] synthase (n-C14:1) | Cis-dodec-5-enoyl-[acyl-carrier protein] (n-C12:1) + H+ + Malonyl-[acyl-carrier protein] -> 3-oxo-cis-myristol-7-eoyl-[acyl-carrier protein] + Acyl carrier protein + CO2 | cytosol | 2.3.1.41 | fabB [WP_025315848_1] | -
3OAR141: 3-oxoacyl-[acyl-carrier-protein] reductase (n-C14:1) | 3-oxo-cis-myristol-7-eoyl-[acyl-carrier protein] + H+ + NADPH -> (R)-3-hydroxy-cis-myristol-7-eoyl-[acyl-carrier protein] + NADP+ | cytosol | 1.1.1.100 | GAPWK_RS06240 [WP_025315399_1] or GAPWK_RS11185 [WP_025316315_1] or fabG [WP_025316504_1] | -
3HAD141: 3-hydroxyacyl-[acyl-carrier-protein] dehydratase (n-C14:1) | (R)-3-hydroxy-cis-myristol-7-eoyl-[acyl-carrier protein] -> H2O + Trans-3-cis-7-myristoleoyl-[acyl-carrier protein] | cytosol | 4.2.1.61 | fabA [WP_025315129_1] or fabZ [WP_025316798_1] | -
EAR141x: Enoyl-[acyl-carrier-protein] reductase (NADH) (n-C14:1) | H+ + NADH + Trans-3-cis-7-myristoleoyl-[acyl-carrier protein] -> NAD+ + Cis-tetradec-7-enoyl-[acyl-carrier protein] (n-C14:1) | cytosol | 1.3.1.9 | fabI [WP_025314413_1] | -
EAR141y: Enoyl-[acyl-carrier-protein] reductase (NADPH) (n-C14:1) | H+ + NADPH + Trans-3-cis-7-myristoleoyl-[acyl-carrier protein] -> NADP+ + Cis-tetradec-7-enoyl-[acyl-carrier protein] (n-C14:1) | cytosol | 1.3.1.10 | fabI [WP_025314413_1] | -
EAR121y: Enoyl-[acyl-carrier-protein] reductase (NADPH) (n-C12:1) | H+ + NADPH + Trans-3-cis-5-dodecenoyl-[acyl-carrier protein] -> Cis-dodec-5-enoyl-[acyl-carrier protein] (n-C12:1) + NADP+ | cytosol | 1.3.1.10 | fabI [WP_025314413_1] | -
EAR80y: Enoyl-[acyl-carrier-protein] reductase (NADPH) (n-C8:0) | H+ + NADPH + Trans-Oct-2-enoyl-[acyl-carrier protein] -> NADP+ + Octanoyl-ACP (n-C8:0ACP) | cytosol | 2.3.1.86 | fabI [WP_025314413_1] | -
EAR60y: Enoyl-[acyl-carrier-protein] reductase (NADPH) (n-C6:0) | H+ + NADPH + Trans-Hex-2-enoyl-[acyl-carrier protein] -> Hexanoyl-ACP (n-C6:0ACP) + NADP+ | cytosol | 2.3.1.86 | fabI [WP_025314413_1] | -
EAR40y: Enoyl-[acyl-carrier-protein] reductase (NADPH) (n-C4:0) | But-2-enoyl-[acyl-carrier protein] + H+ + NADPH -> Butyryl-ACP (n-C4:0ACP) + NADP+ | cytosol | 2.3.1.86 | fabI [WP_025314413_1] | -
ALAALAr: D-alanine-D-alanine ligase (reversible) | 2 D-Alanine + ATP <-> ADP + D-Alanyl-D-alanine + H+ + Phosphate | cytosol | 6.3.2.4 | GAPWK_RS02530 [WP_025314725_1] | -
UGMDDS: UDP-N-acetylmuramoyl-L-alanyl-D-glutamyl-meso-2,6-diaminopimeloyl-D-alanyl-D-alanine synthetase | D-Alanyl-D-alanine + ATP + UDP-N-acetylmuramoyl-L-alanyl-D-gamma-glutamyl-meso-2,6-diaminopimelate -> ADP + H+ + Phosphate + UDP-N-acetylmuramoyl-L-alanyl-D-glutamyl-meso-2,6-diaminopimeloyl-D-alanyl-D-alanine | cytosol | 6.3.2.10 | murF [WP_025314719_1] | -
PAPPT3: Phospho-N-acetylmuramoyl-pentapeptide-transferase (meso-2,6-diaminopimelate) | Undecaprenyl phosphate + UDP-N-acetylmuramoyl-L-alanyl-D-glutamyl-meso-2,6-diaminopimeloyl-D-alanyl-D-alanine -> Undecaprenyl-diphospho-N-acetylmuramoyl-L-alanyl-D-glutamyl-meso-2,6-diaminopimeloyl-D-alanyl-D-alanine + UMP | cytosol | 2.7.8.13 | mraY [WP_025314720_1] | -
UAGPT3: UDP-N-acetylglucosamine-N-acetylmuramyl-(pentapeptide)pyrophosphoryl-undecaprenol N-acetylglucosamine transferase | UDP-N-acetyl-D-glucosamine + Undecaprenyl-diphospho-N-acetylmuramoyl-L-alanyl-D-glutamyl-meso-2,6-diaminopimeloyl-D-alanyl-D-alanine -> H+ + Undecaprenyl-diphospho-N-acetylmuramoyl-(N-acetylglucosamine)-L-ala-D-glu-meso-2,6-diaminopimeloyl-D-ala-D-ala + UDP | cytosol | 2.4.1.227 | murG [WP_025314723_1] | -
FACOAL141t2pp: Fatty-acid-CoA ligase (tetradecenoate transport via vectoral Co-A coupling) | ATP [cytosol] + CoA [cytosol] + H+ [periplasm] + Tetradecenoate (n-C14:1) [periplasm] -> AMP [cytosol] + H+ [cytosol] + Diphosphate [cytosol] + Tetradecenoyl-CoA (n-C14:1CoA) [cytosol] | several | - | - | -
FACOAE141: Fatty-acid-CoA thioesterase (tetradecenoate) | H2O + Tetradecenoyl-CoA (n-C14:1CoA) -> CoA + H+ + Tetradecenoate (n-C14:1) | cytosol | - | - | -
FACOAL161t2pp: Fatty-acid-CoA ligase (hexadecenoate transport via vectoral Co-A coupling) | ATP [cytosol] + CoA [cytosol] + H+ [periplasm] + Hexadecenoate (n-C16:1) [periplasm] -> AMP [cytosol] + H+ [cytosol] + Hexadecenoyl-CoA (n-C16:1CoA) [cytosol] + Diphosphate [cytosol] | several | - | - | -
FACOAE161: Fatty-acid-CoA thioesterase (hexadecenoate) | H2O + Hexadecenoyl-CoA (n-C16:1CoA) -> CoA + H+ + Hexadecenoate (n-C16:1) | cytosol | - | - | -
G1PTT: Glucose-1-phosphate thymidylyltransferase | DTTP + D-Glucose 1-phosphate + H+ -> DTDPglucose + Diphosphate | cytosol | 2.7.7.24 | rfbA [WP_025314976_1] | -
TDPGDH: DTDPglucose 4,6-dehydratase | DTDPglucose -> DTDP-4-dehydro-6-deoxy-D-glucose + H2O | cytosol | 4.2.1.46 | rfbB [WP_038517150_1] | -
TDPDRE: DTDP-4-dehydrorhamnose 3,5-epimerase | DTDP-4-dehydro-6-deoxy-D-glucose -> DTDP-4-dehydro-6-deoxy-L-mannose | cytosol | 5.1.3.13 | rfbC [WP_025314977_1] | -
TDPDRR: DTDP-4-dehydrorhamnose reductase | DTDP-4-dehydro-6-deoxy-L-mannose + H+ + NADPH -> DTDP-L-rhamnose + NADP+ | cytosol | 1.1.1.133 | rfbD [WP_025314978_1] | -
GALUi: UTP-glucose-1-phosphate uridylyltransferase (irreversible) | D-Glucose 1-phosphate + H+ + UTP -> Diphosphate + UDPglucose | cytosol | 2.7.7.9 | galU [WP_025316534_1] | -
GF6PTA: Glutamine-fructose-6-phosphate transaminase | D-Fructose 6-phosphate + L-Glutamine -> D-Glucosamine 6-phosphate + L-Glutamate | cytosol | 2.6.1.16 | GAPWK_RS13720 [WP_025316786_1] | -
PGAMT: Phosphoglucosamine mutase | D-Glucosamine 1-phosphate <-> D-Glucosamine 6-phosphate | cytosol | 5.4.2.10 | glmM [WP_025314348_1] | -
GLUR: Glutamate racemase | D-Glutamate <-> L-Glutamate | cytosol | 5.1.1.3 | WP_025316495.1 | -
MI1PP: Myo-inositol 1-phosphatase | H2O + 1D-myo-Inositol 1-phosphate -> Myo-Inositol + Phosphate | cytosol | 3.1.3.25 | suhB [WP_025314360_1] | -
PLIPA2: Phosphlipase A (phosphatidylethanolamine) | H2O + 0.02 Phosphatidylethanolamine (ecoli) -> H+ + 0.36 Hexadecanoate (n-C16:0) + 0.07 Hexadecenoate (n-C16:1) + 0.5 Octadecenoate (n-C18:1) + 0.02 Tetradecanoate (n-C14:0) + 0.05 Tetradecenoate (n-C14:1) + 0.02 Acyl-glycerophosphoethanolamine (E.coli) | cytosol | - | - | -
LPLIPA2: Lysophospholipase L (acyl-glycerophosphoethanolamine) | H2O + 0.02 Acyl-glycerophosphoethanolamine (E.coli) -> Sn-Glycero-3-phosphoethanolamine + H+ + 0.36 Hexadecanoate (n-C16:0) + 0.07 Hexadecenoate (n-C16:1) + 0.5 Octadecenoate (n-C18:1) + 0.02 Tetradecanoate (n-C14:0) + 0.05 Tetradecenoate (n-C14:1) | cytosol | - | - | -
UAGDP: UDP-N-acetylglucosamine diphosphorylase | N-Acetyl-D-glucosamine 1-phosphate + H+ + UTP -> Diphosphate + UDP-N-acetyl-D-glucosamine | cytosol | 2.7.7.23 | - | -
UAGCVT: UDP-N-acetylglucosamine 1-carboxyvinyltransferase | Phosphoenolpyruvate + UDP-N-acetyl-D-glucosamine -> Phosphate + UDP-N-acetyl-3-O-(1-carboxyvinyl)-D-glucosamine | cytosol | 2.5.1.7 | murA [WP_025314506_1] | -
UAPGR: UDP-N-acetylenolpyruvoylglucosamine reductase | H+ + NADPH + UDP-N-acetyl-3-O-(1-carboxyvinyl)-D-glucosamine -> NADP+ + UDP-N-acetylmuramate | cytosol | 1.3.1.98 | murB [WP_025315974_1] | -
UAMAS: UDP-N-acetylmuramoyl-L-alanine synthetase | L-Alanine + ATP + UDP-N-acetylmuramate -> ADP + H+ + Phosphate + UDP-N-acetylmuramoyl-L-alanine | cytosol | 6.3.2.8 | murC [WP_025314724_1] | -
UAMAGS: UDP-N-acetylmuramoyl-L-alanyl-D-glutamate synthetase | ATP + D-Glutamate + UDP-N-acetylmuramoyl-L-alanine -> ADP + H+ + Phosphate + UDP-N-acetylmuramoyl-L-alanyl-D-glutamate | cytosol | 6.3.2.9 | murD [WP_025314721_1] | -
UAAGDS: UDP-N-acetylmuramoyl-L-alanyl-D-glutamyl-meso-2,6-diaminopimelate synthetase | Meso-2,6-Diaminoheptanedioate + ATP + UDP-N-acetylmuramoyl-L-alanyl-D-glutamate -> ADP + H+ + Phosphate + UDP-N-acetylmuramoyl-L-alanyl-D-gamma-glutamyl-meso-2,6-diaminopimelate | cytosol | 6.3.2.13 | murE [WP_025314718_1] | -
UDCPDP: Undecaprenyl-diphosphatase | H2O + Undecaprenyl diphosphate -> H+ + Phosphate + Undecaprenyl phosphate | cytosol | - | GAPWK_RS04430 [WP_025315067_1] or GAPWK_RS09555 [WP_025316012_1] | -

Genes: fabA, fabZ, GAPWK_RS06240, GAPWK_RS11185, fabG, fabB, fabF, aas, acpP, GAPWK_RS02530, fabI, GAPWK_RS04605, rfbA, galU, GAPWK_RS13720, WP_025316495.1, suhB, mraY, glmM, rfbC, rfbD, rfbB, murE, murA, murG, murD, murC, murB, GAPWK_RS04430, GAPWK_RS09555, murF